MapMan bin: Protein modification > phosphorylation > protein kinase (BUB)
Species: Vaccinium macrocarpon
Database: MapMan bin assignment (PLAZA 5.0)
Identifier: 18.4.8
Parent bin: Protein modification > phosphorylation

Genes assigned to this bin (1):
- vmacro12328
